Organism: Choiromyces venosus 120613-1. Proteins placed by automatic annotation (unreviewed entries).

Sub-pathway: isopentenyl diphosphate from (R)-mevalonate
Step 1 of 3: mevalonate kinase (EC 2.7.1.36). Genes: L873DRAFT_1711020 (A0A3N4J1X2)
  (R)-mevalonate + ATP = (R)-5-phosphomevalonate + ADP + H(+) [RHEA:17065]
Step 2 of 3: phosphomevalonate kinase (EC 2.7.4.2). Genes: L873DRAFT_1845655 (A0A3N4JHY6)
  (R)-5-phosphomevalonate + ATP = (R)-5-diphosphomevalonate + ADP [RHEA:16341]
Step 3 of 3: diphosphomevalonate decarboxylase (EC 4.1.1.33). Genes: L873DRAFT_1662012 (A0A3N4KBC0)
  (R)-5-diphosphomevalonate + ATP = isopentenyl diphosphate + ADP + CO2 + phosphate [RHEA:23732]

Pathway: isopentenyl diphosphate biosynthesis via mevalonate pathway (isoprenoid biosynthesis) in Choiromyces venosus 120613-1.
